EMBL GEMs Geminicoccus roseus DSM 18922: Glutamate metabolism
Organism: Geminicoccus roseus DSM 18922
6 reactions and 9 genes.
The model file names no subsystems; reactions are grouped by the subsystem or pathway that their identifiers have in BiGG, VMH, KEGG or MetaCyc, so a group may be only a fragment of its pathway.

- L-Glutamine + H2O → L-Glutamate + Ammonium in the periplasm. Glutaminase (EC 6.3.5.5), encoded by WP_027133900.1.
- ATP + L-Glutamate + Ammonium → ADP + L-Glutamine + H+ + Phosphate in the cytosol. Glutamine synthetase (EC 6.3.1.2), encoded by WP_027135819.1 or WP_027135820.1 or WP_027136034.1 or WP_084507404.1.
- L-Glutamine + H2O → L-Glutamate + Ammonium in the cytosol. Glutaminase (EC 6.3.5.5), encoded by WP_027133900.1.
- L-Glutamate + H2O + NAD+ → 2-Oxoglutarate + H+ + NADH + Ammonium in the cytosol. Glutamate dehydrogenase  NAD (EC 1.4.1.4), encoded by WP_084506852.1.
- L-Glutamate + H2O + NADP+ ⇌ 2-Oxoglutarate + H+ + NADPH + Ammonium in the cytosol. Glutamate dehydrogenase (NADP) (EC 1.4.1.4), encoded by WP_027135480.1.
- 2-Oxoglutarate + L-Glutamine + H+ + NADPH → 2 L-Glutamate + NADP+ in the cytosol. Glutamate synthase (NADPH) (EC 1.4.1.13), encoded by WP_027136016.1 and WP_027136017.1.

Genes: WP_027135819.1, WP_027135820.1, WP_027136034.1, WP_084507404.1, WP_084506852.1, WP_027135480.1, WP_027133900.1, WP_027136016.1, WP_027136017.1